# Cell wall organisation > hemicellulose > xyloglucan > biosynthesis > 1,2-alpha-fucosyltransferase (FUT)

Organism: Capsicum annuum
Source: MapMan bin assignment (PLAZA 5.0)

Genes assigned to this bin (3):
- CAN.G479.70
- CAN.G201.37
- CAN.G648.14

Identifier: 21.2.1.1.4
Parent bin: Cell wall organisation > hemicellulose > xyloglucan > biosynthesis
